A KEGG organism pathway
Organism: Sturnira hondurensis (Eukaryotes > Animals > Mammals > Chiroptera)
Projected from a reference pathway through KEGG orthologs, so not all of it need apply to this organism.

Interactions and regulation (reference wiring, genes placed by orthology):
- ATM phosphorylates BRCA1.
- BRCA1 binds BRIP1, BARD1, RBBP8, PALB2 and ABRAXAS1.
- BRCA1 is linked to BRCA2 and SEM1 (relation type not given).
- RBBP8 binds MRE11.
- BRIP1 binds TOPBP1.
- BRCA2 binds SEM1.
- PALB2 binds BRCA2.
- RAD50 binds MRE11 and RBBP8.
- RAD50 is linked to NBN (relation type not given).
- BABAM1 binds BABAM2, BRCC3 group (BRCC3, 118995189 [BRCC3], 118998059 [BRCC3], 119000761 [BRCC3]) and ABRAXAS1.
- BABAM1 is linked to UIMC1 (relation type not given).
- SYCP3 inhibits BRCA2.

Genes:
- PNPT1 (118988393): polyribonucleotide nucleotidyltransferase [K00962; EC 2.7.7.8]
- CDK1 (118998504): cyclin-dependent kinase 1 [K02087; EC 2.7.11.22, 2.7.11.23]
- CDK2 (118975970): cyclin-dependent kinase 2 isoform X1 [K02206; EC 2.7.11.22]
- MCM5 (119002336): DNA replication licensing factor MCM5 [K02209; EC 5.6.2.3]
- MCM7 (118986442): DNA replication licensing factor MCM7 isoform X1 [K02210; EC 5.6.2.3]
- MCM4 (118979341): DNA replication licensing factor MCM4 [K02212; EC 5.6.2.3]
- CHEK1 (118981405): serine/threonine-protein kinase Chk1 [K02216; EC 2.7.11.1]
- POLD2 (118983458): DNA polymerase delta subunit 2 [K02328]
- MCM2 (118975826): DNA replication licensing factor MCM2 [K02540; EC 5.6.2.3]
- MCM3 (118992788): DNA replication licensing factor MCM3 isoform X1 [K02541; EC 5.6.2.3]
- MCM6 (118974610): DNA replication licensing factor MCM6 [K02542; EC 5.6.2.3]
- RAD1 (118998766): cell cycle checkpoint protein [K02830; EC 3.1.11.2]
- SSBP1 (118989069): single-strand DNA-binding protein [K03111]
- TOP3B (119001821): DNA topoisomerase III [K03165; EC 5.6.2.1]
- TOP3A (119002707): DNA topoisomerase III [K03165; EC 5.6.2.1]
- POLD4 (118991808): DNA polymerase delta subunit 4 [K03505]
- TP53 (118974748): cellular tumor antigen p53 [K04451]
- RAD51 (118993580): DNA repair protein RAD51 homolog 1 isoform X1 [K04482]
- ATM (118988241): serine-protein kinase ATM isoform X1 [K04728; EC 2.7.11.1]
- ATR (118980801): serine/threonine-protein kinase ATR [K06640; EC 2.7.11.1]
- CHEK2 (118991250): serine/threonine-protein kinase Chk2 isoform X1 [K06641; EC 2.7.11.1]
- RAD17 (118976541): cell cycle checkpoint protein [K06662]
- RPA1 (119003506): replication factor A1 [K07466]
- MLH1 (119004021): DNA mismatch repair protein Mlh1 isoform X1 [K08734]
- MSH6 (118988362): DNA mismatch repair protein Msh6 isoform X1 [K08737]
- BRCA2 (118980526): breast cancer type 2 susceptibility protein isoform X1 [K08775]
- MUS81 (118991746): crossover junction endonuclease MUS81 [K08991; EC 3.1.22.-]
- SLX4 (118975760): structure-specific endonuclease subunit SLX4 isoform X1 [K10484]
- UBE2N (118999935): ubiquitin-conjugating enzyme E2 N [K10580; EC 2.3.2.23]
- HERC2 (118992066): E3 ubiquitin-protein ligase HERC2 [K10595; EC 2.3.2.26]
- BRCA1 (118978170): LOW QUALITY PROTEIN: breast cancer type 1 susceptibility protein [K10605; EC 2.3.2.27]
- RAD18 (118993360): E3 ubiquitin-protein ligase RAD18 isoform X1 [K10627; EC 2.3.2.27]
- RNF8 (118998949): E3 ubiquitin-protein ligase RNF8 isoform X1 [K10667; EC 2.3.2.27]
- BARD1 (118984283): BRCA1-associated RING domain protein 1 [K10683]
- TOPBP1 (118997561): topoisomerase (DNA) II binding protein 1 [K10728]
- RECQL4 (118988810): ATP-dependent DNA helicase Q4 [K10730; EC 5.6.2.4]
- RPA2 (118994535): replication factor A2 [K10739]
- RPA3 (118987322): replication factor A3 [K10740]
- DNA2 (118975405): DNA replication ATP-dependent helicase/nuclease Dna2 [K10742; EC 5.6.2.3, 3.1.-.-]
- EXO1 (118994763): exonuclease 1 [K10746; EC 3.1.-.-]
- LIG1 (118986766): DNA ligase 1 [K10747; EC 6.5.1.1, 6.5.1.6, 6.5.1.7]
- MRE11 (118975688): double-strand break repair protein MRE11 [K10865]
- RAD50 (118990105): DNA repair protein RAD50 [K10866; EC 3.6.-.-]
- NBN (118989286): nibrin [K10867]
- RAD51B (118976920): RAD51-like protein 1 [K10869]
- RAD51C (119003560): RAD51-like protein 2 [K10870]
- RAD51D (119001308): RAD51-like protein 3 [K10871]
- RAD52 (118999907): DNA repair and recombination protein RAD52 [K10873]
- RAD54L (118982430): DNA repair and recombination protein RAD54 and RAD54-like protein [K10875; EC 5.6.2.-]
- RAD54B (118995564): DNA repair and recombination protein RAD54B [K10877; EC 5.6.2.-]
- XRCC2 (118975532): DNA-repair protein XRCC2 [K10879]
- XRCC3 (118988319): DNA-repair protein XRCC3 [K10880]
- SEM1 (118987335): 26S proteasome complex subunit SEM1 [K10881]
- FANCM (118987813): fanconi anemia group M protein [K10896]
- PALB2 (119003981): partner and localizer of BRCA2 [K10897]
- WRN (118993147): werner syndrome ATP-dependent helicase [K10900; EC 5.6.2.4]
- BLM (118991940): bloom syndrome protein [K10901; EC 5.6.2.4]
- RECQL5 (119000516): ATP-dependent DNA helicase Q5 [K10902; EC 5.6.2.4]
- HUS1 (118983489): HUS1 checkpoint protein [K10903]
- ATRIP (118989515): ATR interacting protein [K10905]
- RMI1 (118979819): RecQ-mediated genome instability protein 1 [K10990]
- RAD9A (118991812): cell cycle checkpoint control protein RAD9A [K10994; EC 3.1.11.2]
- MACROH2A2 (118975319): core histone macro-H2A.2 [K11251]
- 118977898: histone H2A type 1-H-like [K11251]
- H2AC11 (118977901): histone H2A type 1 [K11251]
- 118977902: histone H2A type 1 [K11251]
- 118977904: histone H2A type 1 [K11251]
- 118977906: histone H2A type 1-H [K11251]
- H2AJ (118978342): histone H2A.J [K11251]
- H2AZ1 (118979963): histone H2A.Z [K11251]
- 118981101: histone H2A-Bbd type 2/3-like [K11251]
- 118981102: histone H2A-Bbd type 2/3-like [K11251]
- 118981986: histone H2A type 2-A [K11251]
- 118982828: histone H2A [K11251]
- H2AZ2 (118983474): histone H2A.V isoform X1 [K11251]
- 118990673: histone H2A type 1 [K11251]
- 118990676: histone H2A type 1-A-like [K11251]
- 118990691: histone H2A type 1-like [K11251]
- 118990694: histone H2A type 1 [K11251]
- 118990695: histone H2A type 1 [K11251]
- 118990696: histone H2A type 1 [K11251]
- 118990697: histone H2A type 1-like [K11251]
- 118990709: histone H2A type 1 [K11251]
- 118995073: histone H2A.Z-like [K11251]
- MACROH2A1 (118996215): core histone macro-H2A.1 isoform X1 [K11251]
- 118996332: histone H2A-Bbd type 2/3-like [K11251]
- 118996333: histone H2A-Bbd type 2/3-like [K11251]
- H2AX (119001918): histone H2AX [K11251]
- H2AC25 (119002769): histone H2A type 3 [K11251]
- PDS5B (118994850): sister chromatid cohesion protein PDS5 homolog B isoform X1 [K11267]
- PDS5A (118999628): sister chromatid cohesion protein PDS5 homolog A isoform X1 [K11267]
- H1-5 (118977895): histone H1.5 [K11275]
- H1-10 (118978328): histone H1.10 [K11275]
- 118982830: histone H1 [K11275]
- 118990684: histone H1.3-like [K11275]
- H1-1 (118990685): histone H1.1 [K11275]
- 118990686: histone H1.4-like [K11275]
- H1-2 (118990687): histone H1.2 [K11275]
- H1-6 (118990688): histone H1t-like [K11275]
- 118990689: histone H1.4-like [K11275]
- H1-0 (119002329): histone H1.0 [K11275]
- BRCC3 (118981107): lys-63-specific deubiquitinase BRCC36 isoform X1 [K11864; EC 3.4.19.-]
- 118995189: LOW QUALITY PROTEIN: lys-63-specific deubiquitinase BRCC36-like [K11864; EC 3.4.19.-]
- 118998059: LOW QUALITY PROTEIN: lys-63-specific deubiquitinase BRCC36-like [K11864; EC 3.4.19.-]
- 119000761: LOW QUALITY PROTEIN: lys-63-specific deubiquitinase BRCC36-like [K11864; EC 3.4.19.-]
- BABAM2 (119001317): BRISC and BRCA1-A complex member 2 isoform X1 [K12173]
- SLX1A (119000421): structure-specific endonuclease subunit SLX1 [K15078; EC 3.6.1.-]
- PIF1 (118992308): ATP-dependent DNA helicase PIF1 [K15255; EC 5.6.2.3]
- GEN1 (118979409): holliday junction resolvase GEN1/YEN1 [K15338; EC 3.1.-.-]
- BRIP1 (119003666): fanconi anemia group J protein [K15362; EC 5.6.2.3]
- RMI2 (119002933): RecQ-mediated genome instability protein 2 [K15365]
- PIAS4 (118984503): E3 SUMO-protein ligase PIAS4 isoform X1 [K16065; EC 2.3.2.27]
- SYCP3 (119002256): synaptonemal complex protein 3 isoform X1 [K19528]
- RBBP8 (118977039): DNA endonuclease RBBP8 [K20773; EC 3.1.-.-]
- ABRAXAS1 (118979544): BRCA1-A complex subunit Abraxas [K20774]
- UIMC1 (118999737): BRCA1-A complex subunit RAP80 [K20775]
- BABAM1 (118975097): BRISC and BRCA1-A complex member 1 [K20776]
- RNF168 (118980860): E3 ubiquitin-protein ligase RNF168 [K20779; EC 2.3.2.31]
- MDC1 (118987610): mediator of DNA damage checkpoint protein 1 [K20780]
- TP53BP1 (118992544): tumor suppressor p53-binding protein 1 [K20915]
- NSMCE2 (118988670): E3 SUMO-protein ligase NSE2 isoform X1 [K22756; EC 2.3.2.-]
- FIGNL1 (118983498): fidgetin-like protein 1 [K22766; EC 5.6.2.-]
- SMC5 (118997826): structural maintenance of chromosomes protein 5 [K22803]
- SMC6 (118979408): structural maintenance of chromosomes protein 6 [K22804]
- SPIDR (118979347): DNA repair-scaffolding protein [K22806]
- NSMCE1 (119004151): non-structural maintenance of chromosomes element 1 homolog isoform X1 [K22817; EC 2.3.2.27]
- NSMCE3 (118992039): non-structural maintenance of chromosomes element 3 [K22823]
- NSMCE4A (118996289): non-structural maintenance of chromosomes element 4 [K22825]
- ZSWIM7 (119002799): zinc finger SWIM domain-containing protein 7 [K25770]
- SLF2 (118999508): SMC5-SMC6 complex localization factor protein 2 isoform X1 [K26127]

Name of this pathway: Homologous recombination - Sturnira hondurensis
KEGG pathway shon03440
Class: Genetic Information Processing > Replication and repair
